Organism: Bacillus pumilus SAFR-032. Proteins placed by automatic annotation (unreviewed entries).

Sub-pathway: UDP-N-acetyl-alpha-D-glucosamine from N-acetyl-alpha-D-glucosamine 1-phosphate
Step 1 of 1: UDP-N-acetylglucosamine diphosphorylase (EC 2.7.7.23); glucosamine-1-phosphate N-acetyltransferase (EC 2.3.1.157). Genes: glmU (BPUM_0034, A8F917)
  N-acetyl-alpha-D-glucosamine 1-phosphate + UTP + H(+) = UDP-N-acetyl-alpha-D-glucosamine + diphosphate [RHEA:13509]
  alpha-D-glucosamine 1-phosphate + acetyl-CoA = N-acetyl-alpha-D-glucosamine 1-phosphate + CoA + H(+) [RHEA:13725]

Pathway: UDP-N-acetyl-alpha-D-glucosamine biosynthesis (nucleotide-sugar biosynthesis) in Bacillus pumilus SAFR-032.
